Organism: Blastocystis sp. ATCC 50177/Nand II. Proteins placed by automatic annotation (unreviewed entries).

Member: diphosphomevalonate decarboxylase (EC 4.1.1.33). Genes: AV274_4661 (A0A196SBJ1)
  (R)-5-diphosphomevalonate + ATP = isopentenyl diphosphate + ADP + CO2 + phosphate [RHEA:23732]

Pathway: cholesterol biosynthesis (steroid biosynthesis) in Blastocystis sp. ATCC 50177/Nand II.
